Pathway: Naphthalene degradation - Pseudomonas siliginis
KEGG pathway psii00626
Organism: Pseudomonas siliginis (Prokaryotes > Bacteria > other Gammaproteobacteria > Pseudomonas)
Genes are placed on KEGG's reference pathway by orthology. The organism may not use every step.
Only part of this genome's gene assignments is listed here.
Class: Metabolism > Xenobiotics biodegradation and metabolism

Reactions:
- 1-Hydroxymethylnaphthalene => 1-Naphthaldehyde. 1-Hydroxymethylnaphthalene + NAD+ <=> 1-Naphthaldehyde + NADH + H+ (R06917, EC 1.1.1.1). Catalysed by alcohol dehydrogenase: yiaY (NF676_06985).
- (2-Naphthyl)methanol => 2-Naphthaldehyde. (2-Naphthyl)methanol + NAD+ <=> 2-Naphthaldehyde + NADH + H+ (R06927, EC 1.1.1.1). Catalysed by alcohol dehydrogenase: yiaY.
